Protein lipoylation via endogenous pathway in Takifugu rubripes

Class: Protein modification. Proteins placed by automatic annotation (unreviewed entries).

Sub-pathway: protein N(6)-(lipoyl)lysine from octanoyl-[acyl-carrier-protein]
Step 1 of 2: lipoyl(octanoyl) transferase (EC 2.3.1.181). Genes: lipt2 (A0A674NPI2)
  octanoyl-[ACP] + L-lysyl-[protein] = N(6)-octanoyl-L-lysyl-[protein] + holo-[ACP] + H(+) [RHEA:17665]
Step 2 of 2: lipoyl synthase (EC 2.8.1.8). Genes: LIAS (H2TFV5), lias (A0A3B5KK84)
  [[Fe-S] cluster scaffold protein carrying a second [4Fe-4S](2+) cluster] + N(6)-octanoyl-L-lysyl-[protein] + 2 oxidized [2Fe-2S]-[ferredoxin] + 2 S-adenosyl-L-methionine + 4 H(+) = [[Fe-S] cluster scaffold protein] + N(6)-[(R)-dihydrolipoyl]-L-lysyl-[protein] + 4 Fe(3+) + 2 hydrogen sulfide + 2 5'-deoxyadenosine + 2 L-methionine + 2 reduced [2Fe-2S]-[ferredoxin] [RHEA:16585]
